# Lysine biosynthesis - Kinneretia aquatilis
KEGG pathway paqa00300
Organism: Kinneretia aquatilis (Prokaryotes > Bacteria > Betaproteobacteria > Roseateles)
The steps and any description are KEGG's general ones. This genome's genes are matched to them by orthology.
Class: Metabolism > Amino acid metabolism

Lysine biosynthesis, succinyl-DAP pathway, aspartate => lysine (module M00016, complete in this genome)
1. L-Aspartate => 4-Phospho-L-aspartate. ATP + L-Aspartate <=> ADP + 4-Phospho-L-aspartate (R00480, EC 2.7.2.4). Catalysed by aspartate kinase: K9V56_014280.
2. 4-Phospho-L-aspartate => L-Aspartate 4-semialdehyde. L-Aspartate 4-semialdehyde + Orthophosphate + NADP+ <=> 4-Phospho-L-aspartate + NADPH + H+ (R02291, EC 1.2.1.11). Catalysed by aspartate-semialdehyde dehydrogenase: asd (K9V56_010695).
3. L-Aspartate 4-semialdehyde => (2S,4S)-4-Hydroxy-2,3,4,5-tetrahydrodipicolinate. L-Aspartate 4-semialdehyde + Pyruvate <=> (2S,4S)-4-Hydroxy-2,3,4,5-tetrahydrodipicolinate + H2O (R10147, EC 4.3.3.7). Catalysed by 4-hydroxy-tetrahydrodipicolinate synthase: dapA (K9V56_010085).
4. (2S,4S)-4-Hydroxy-2,3,4,5-tetrahydrodipicolinate => 2,3,4,5-Tetrahydrodipicolinate. 2,3,4,5-Tetrahydrodipicolinate + NAD+ + H2O <=> (2S,4S)-4-Hydroxy-2,3,4,5-tetrahydrodipicolinate + NADH + H+ (R04198, EC 1.17.1.8). Catalysed by 4-hydroxy-tetrahydrodipicolinate reductase: dapB (K9V56_021340). Alternatively: 2,3,4,5-Tetrahydrodipicolinate + NADP+ + H2O <=> (2S,4S)-4-Hydroxy-2,3,4,5-tetrahydrodipicolinate + NADPH + H+ (R04199, EC 1.17.1.8). Catalysed by 4-hydroxy-tetrahydrodipicolinate reductase: dapB.
5. 2,3,4,5-Tetrahydrodipicolinate => N-Succinyl-2-L-amino-6-oxoheptanedioate. Succinyl-CoA + 2,3,4,5-Tetrahydrodipicolinate + H2O <=> CoA + N-Succinyl-2-L-amino-6-oxoheptanedioate (R04365, EC 2.3.1.117). Catalysed by 2,3,4,5-tetrahydropyridine-2,6-dicarboxylate N-succinyltransferase: dapD (K9V56_010840).
6. N-Succinyl-2-L-amino-6-oxoheptanedioate <=> N-Succinyl-LL-2,6-diaminoheptanedioate. N-Succinyl-LL-2,6-diaminoheptanedioate + 2-Oxoglutarate <=> N-Succinyl-2-L-amino-6-oxoheptanedioate + L-Glutamate (R04475, EC 2.6.1.17). Catalysed by acetylornithine/N-succinyldiaminopimelate aminotransferase: K9V56_013980; N-succinyldiaminopimelate aminotransferase: dapC (K9V56_010845).
7. N-Succinyl-LL-2,6-diaminoheptanedioate => LL-2,6-Diaminoheptanedioate. N-Succinyl-LL-2,6-diaminoheptanedioate + H2O <=> Succinate + LL-2,6-Diaminoheptanedioate (R02734, EC 3.5.1.18). Catalysed by succinyl-diaminopimelate desuccinylase: dapE (K9V56_010830).
8. LL-2,6-Diaminoheptanedioate <=> meso-2,6-Diaminoheptanedioate (R02735, EC 5.1.1.7). Catalysed by diaminopimelate epimerase: dapF (K9V56_020160).
9. meso-2,6-Diaminoheptanedioate => L-Lysine. meso-2,6-Diaminoheptanedioate <=> L-Lysine + CO2 (R00451, EC 4.1.1.20). Catalysed by diaminopimelate decarboxylase: lysA (K9V56_006980), K9V56_012760.

Further reactions
  2-Oxoadipate <=> L-2-Aminoadipate. L-2-Aminoadipate + 2-Oxoglutarate <=> 2-Oxoadipate + L-Glutamate (R01939, EC 2.6.1.39). Catalysed by 2-aminoadipate transaminase: K9V56_003005.
  meso-2,6-Diaminoheptanedioate => UDP-N-acetylmuramoyl-L-alanyl-gamma-D-glutamyl-meso-2,6-diaminopimelate. ATP + UDP-N-acetylmuramoyl-L-alanyl-D-glutamate + meso-2,6-Diaminoheptanedioate <=> ADP + Orthophosphate + UDP-N-acetylmuramoyl-L-alanyl-gamma-D-glutamyl-meso-2,6-diaminopimelate (R02788, EC 6.3.2.13). Catalysed by UDP-N-acetylmuramoyl-L-alanyl-D-glutamate--2,6-diaminopimelate ligase: K9V56_005490.
  UDP-N-acetylmuramoyl-L-alanyl-gamma-D-glutamyl-meso-2,6-diaminopimelate => UDP-N-acetylmuramoyl-L-alanyl-D-glutamyl-6-carboxy-L-lysyl-D-alanyl-D-alanine. ATP + UDP-N-acetylmuramoyl-L-alanyl-gamma-D-glutamyl-meso-2,6-diaminopimelate + D-Alanyl-D-alanine <=> ADP + Orthophosphate + UDP-N-acetylmuramoyl-L-alanyl-D-glutamyl-6-carboxy-L-lysyl-D-alanyl-D-alanine (R04617, EC 6.3.2.10). Catalysed by UDP-N-acetylmuramoyl-tripeptide--D-alanyl-D-alanine ligase: murF (K9V56_005495).
  L-Homoserine <=> L-Aspartate 4-semialdehyde. L-Homoserine + NAD+ <=> L-Aspartate 4-semialdehyde + NADH + H+ (R01773, EC 1.1.1.3). Catalysed by homoserine dehydrogenase: K9V56_014880.
  L-Homoserine <=> L-Aspartate 4-semialdehyde. L-Homoserine + NADP+ <=> L-Aspartate 4-semialdehyde + NADPH + H+ (R01775, EC 1.1.1.3). Catalysed by homoserine dehydrogenase: K9V56_014880.

Modules complete in this genome
  Lysine biosynthesis, succinyl-DAP pathway, aspartate => lysine (M00016)
